Hormone signaling - Acropora millepora
KEGG pathway amil04081
Organism: Acropora millepora (Eukaryotes > Animals > other Eumetazoa > Cnidarians)
Genes are placed on KEGG's reference pathway by orthology. The organism may not use every step.
Class: Environmental Information Processing > Signaling molecules and interaction

Interactions and regulation (reference wiring, genes placed by orthology)
* Key: -> activation, -| inhibition, => induced expression, =| repressed expression, --- binding, -+- dissociation, ..> indirect effect, -/- lost interaction, ... state change.
* 114961776 [GNAQ] group (114961776 [GNAQ], 114961918 [GNB1], 114964806 [GNB5], 114962994 [GNG11]) -> 114975323 [PLCB]/114975324 [PLCB]
* 3',5'-Cyclic GMP -> 114960266 [PRKG1]
* 114956022 [SSTR2] group (114956022 [SSTR2], 114960859 [SSTR2], 114961109 [SSTR2], 114962782 [SSTR2], 114970416 [SSTR2], 114959491 [SSTR3], 114965698 [SSTR3], 114965987 [SSTR3], 122962013 [SSTR3], 114953625 [SSTR4], 114948175 [SSTR5], 114948396 [SSTR5], 114951716 [SSTR5], 114951717 [SSTR5], 114954742 [SSTR5], 114956008 [SSTR5], 114956782 [SSTR5], 114959538 [SSTR5], 114959580 [SSTR5], 114960445 [SSTR5], 114963627 [SSTR5], 114963637 [SSTR5], 114964424 [SSTR5], 114968491 [SSTR5], 114969634 [SSTR5], 114976237 [SSTR5]) -> 114976014 [GNAI] group (114976014 [GNAI], 114961918 [GNB1], 114964806 [GNB5], 114962994 [GNG11])
* 114976014 [GNAI] group -| 114970122 [ADCY5]/114950775 [ADCY9]
* 114970122 [ADCY5]/114950775 [ADCY9] -> 3',5'-Cyclic AMP
* 3',5'-Cyclic AMP -> 114962654 [PKA]
* 114949604 [CRHR1]/114949619 [CRHR1] -> 114961776 [GNAQ] group; 114976014 [GNAI] group; 114968530 [GNAS] group (114968530 [GNAS], 114961918 [GNB1], 114964806 [GNB5], 114962994 [GNG11])
* 114968530 [GNAS] group -> 114970122 [ADCY5]/114950775 [ADCY9]
* L-Noradrenaline/L-Adrenaline -> 114971492 [ADRA1D]; 114974417 [ADRB1] group (114974417 [ADRB1], 114953091 [ADRB2], 114968252 [ADRB2], 114969149 [ADRB2], 114976026 [ADRB2])
* 114974417 [ADRB1] group -> 114968530 [GNAS] group; 114976014 [GNAI] group
* 114971492 [ADRA1D] -> 114961776 [GNAQ] group
* 114958055 [HCRTR1] group (114958055 [HCRTR1], 114953299 [HCRTR2], 114957629 [HCRTR2], 114966041 [HCRTR2]) -> 114961776 [GNAQ] group; 114968530 [GNAS] group
* 114947291 [PRLHR] group (114947291 [PRLHR], 114948353 [PRLHR], 114951719 [PRLHR], 114954703 [PRLHR], 114955336 [PRLHR], 114959493 [PRLHR], 114959495 [PRLHR], 114959549 [PRLHR], 114959894 [PRLHR], 114960554 [PRLHR], 114964983 [PRLHR], 114965462 [PRLHR], 114965463 [PRLHR], 114972302 [PRLHR], 114974690 [PRLHR], 114976236 [PRLHR]) -> 114961776 [GNAQ] group; 114976014 [GNAI] group
* Dopamine -> 114950386 [DRD1] group (114950386 [DRD1], 114951133 [DRD1], 114952602 [DRD1], 114953219 [DRD1], 114958857 [DRD1], 114959105 [DRD1], 114960812 [DRD1], 114962037 [DRD1], 114962808 [DRD1], 114969439 [DRD1], 114970504 [DRD1], 114971066 [DRD1]); 114950386 [DRD1] group
* 114950386 [DRD1] group -> 114968530 [GNAS] group
* 114950386 [DRD1] group -> 114961776 [GNAQ] group
* 114976014 [GNAI] group -> 114957458 [NOS1]/114967140 [NOS1]
* 114960550 [IRS1] -> 114970594 [PIK3CA_B_D]/114952874 [PIK3R1_2_3]
* beta-Endorphin -> 114958839 [OPRK1]/114954763 [OPRM1]/114976235 [OPRL1]
* 114958839 [OPRK1]/114954763 [OPRM1]/114976235 [OPRL1] -> 114961776 [GNAQ] group; 114976014 [GNAI] group
* 114952861 [TSHR] group (114952861 [TSHR], 114954285 [TSHR], 114970254 [TSHR], 114974523 [TSHR]) -> 114968530 [GNAS] group; 114961776 [GNAQ] group
* alpha-Melanotropin/beta-Melanotropin/gamma-Melanotropin -> 114955499 [MC1R] group (114955499 [MC1R], 114956742 [MC1R], 114968627 [MC1R], 114968628 [MC1R], 114963487 [MC2R], 114951100 [MC3R], 114954361 [MC3R], 114954362 [MC3R], 114954374 [MC3R], 114954387 [MC3R], 114954389 [MC3R], 114954449 [MC3R], 114967135 [MC3R], 114969540 [MC3R], 114972974 [MC3R], 114972975 [MC3R], 114972977 [MC3R], 114972982 [MC3R], 114972983 [MC3R], 114972986 [MC3R], 114972991 [MC3R], 114972996 [MC3R], 114976399 [MC3R], 114976419 [MC3R], 114976431 [MC3R], 114976435 [MC3R], 114976442 [MC3R], 114976445 [MC3R], 114977636 [MC3R], 122952833 [MC3R], 114951101 [MC4R], 114951106 [MC4R], 114951732 [MC4R], 114952708 [MC4R], 114952709 [MC4R], 114952782 [MC4R], 114960002 [MC4R], 114965170 [MC4R], 114967109 [MC4R], 114968979 [MC4R], 114969334 [MC4R], 122957621 [MC4R], 114952982 [MC5R], 114953008 [MC5R], 114954186 [MC5R], 114956502 [MC5R], 114958487 [MC5R], 114960673 [MC5R], 114961738 [MC5R], 114966202 [MC5R], 114967632 [MC5R], 114967639 [MC5R], 114976402 [MC5R])
* 114955499 [MC1R] group -> 114968530 [GNAS] group; 114976014 [GNAI] group; 114961776 [GNAQ] group
* Corticotropin -> 114955499 [MC1R] group
* 114954768 [FSHR]/114965390 [FSHR]/114970248 [FSHR] -> 114968530 [GNAS] group
* 3',5'-Cyclic AMP -> 114946958 [RAPGEF4]
* 114967386 [CCKBR] -> 114961776 [GNAQ] group; 114947132 [GNA12] group (114947132 [GNA12], 114961918 [GNB1], 114964806 [GNB5], 114962994 [GNG11])
* 114947132 [GNA12] group -> 114947378 [RHOA]/114962198 [RHOA]
* 114953381 [CCKAR] group (114953381 [CCKAR], 114965398 [CCKAR], 114967396 [CCKAR], 114969682 [CCKAR], 114967386 [CCKBR]) -> 114961776 [GNAQ] group; 114947132 [GNA12] group
* 114948595 [SMAD5] -> 114958820 [SMAD4]

Genes
* 114970594: phosphatidylinositol 4,5-bisphosphate 3-kinase catalytic subunit beta isoform-like [K00922; EC 2.7.1.153]
* 114952550: type I iodothyronine deiodinase-like [K01562; EC 1.21.99.4]
* 114969602: type I iodothyronine deiodinase-like [K01562; EC 1.21.99.4]
* 114969646: type I iodothyronine deiodinase-like [K01562; EC 1.21.99.4]
* 114972854: type I iodothyronine deiodinase-like [K01562; EC 1.21.99.4]
* 114974175: type I iodothyronine deiodinase-like [K01562; EC 1.21.99.4]
* 122953671: type I iodothyronine deiodinase-like [K01562; EC 1.21.99.4]
* 114952874: LOW QUALITY PROTEIN: phosphatidylinositol 3-kinase regulatory subunit alpha-like [K02649]
* 114971492: octopamine receptor 1-like [K04137]
* 114974417: alpha-2A adrenergic receptor-like [K04141]
* 114953091: beta-2 adrenergic receptor-like [K04142]
* 114968252: neuromedin-U receptor 1-like [K04142]
* 114969149: dopamine receptor 2-like [K04142]
* 114976026: probable G-protein coupled receptor No9 [K04142]
* 114950386: probable G-protein coupled receptor No9 isoform X1 [K04144]
* 114951133: D(1A) dopamine receptor-like [K04144]
* 114952602: tyramine receptor 1-like [K04144]
* 114953219: D(1A) dopamine receptor-like [K04144]
* 114958857: tyramine receptor Ser-2-like [K04144]
* 114959105: D(1A) dopamine receptor-like [K04144]
* 114960812: dopamine receptor 2-like [K04144]
* 114962037: D(1A) dopamine receptor-like [K04144]
* 114962808: LOW QUALITY PROTEIN: octopamine receptor 2-like [K04144]
* 114969439: 5-hydroxytryptamine receptor 1A-alpha-like [K04144]
* 114970504: alpha-1A adrenergic receptor-like [K04144]
* 114971066: octopamine receptor 1-like [K04144]
* 114953381: uncharacterized protein LOC114953381 [K04194]
* 114965398: prolactin-releasing peptide receptor-like [K04194]
* 114967396: cholecystokinin receptor type A-like [K04194]
* 114969682: uncharacterized protein LOC114969682 [K04194]
* 114967386: tyramine receptor Ser-2-like [K04195]
* 114955499: melanocyte-stimulating hormone receptor-like [K04199]
* 114956742: melanocyte-stimulating hormone receptor-like [K04199]
* 114968627: LOW QUALITY PROTEIN: melanocyte-stimulating hormone receptor-like [K04199]
* 114968628: melanocyte-stimulating hormone receptor-like [K04199]
* 114963487: adrenocorticotropic hormone receptor-like [K04200]
* 114951100: melanocyte-stimulating hormone receptor-like [K04201]
* 114954361: melanocyte-stimulating hormone receptor-like [K04201]
* 114954362: melanocyte-stimulating hormone receptor-like [K04201]
* 114954374: melanocyte-stimulating hormone receptor-like [K04201]
* 114954387: melanocortin receptor 5-like isoform X1 [K04201]
* 114954389: melanocortin receptor 5-like [K04201]
* 114954449: melanocyte-stimulating hormone receptor-like [K04201]
* 114967135: octopamine receptor-like [K04201]
* 114969540: D(2) dopamine receptor-like [K04201]
* 114972974: probable G-protein coupled receptor 45 [K04201]
* 114972975: melanocortin receptor 3-like [K04201]
* 114972977: melanocortin receptor 3-like [K04201]
* 114972982: melanocortin receptor 3-like [K04201]
* 114972983: melanocortin receptor 3-like [K04201]
* 114972986: melanocortin receptor 3-like [K04201]
* 114972991: melanocortin receptor 3-like [K04201]
* 114972996: melanocortin receptor 5-like [K04201]
* 114976399: melanocortin receptor 3-like [K04201]
* 114976419: melanocortin receptor 3-like [K04201]
* 114976431: melanocortin receptor 3-like [K04201]
* 114976435: melanocortin receptor 5-like [K04201]
* 114976442: melanocortin receptor 3-like [K04201]
* 114976445: melanocortin receptor 3-like [K04201]
* 114977636: melanocortin receptor 3-like [K04201]
* 122952833: melanocortin receptor 3-like [K04201]
* 114951101: melanocortin receptor 5-like [K04202]
* 114951106: melanocyte-stimulating hormone receptor-like [K04202]
* 114951732: QRFP-like peptide receptor [K04202]
* 114952708: melanocortin receptor 4-like isoform X1 [K04202]
* 114952709: melanocortin receptor 4-like [K04202]
* 114952782: melanocortin receptor 4-like [K04202]
* 114960002: melanocyte-stimulating hormone receptor-like [K04202]
* 114965170: melanocyte-stimulating hormone receptor-like [K04202]
* 114967109: melanocortin receptor 4-like [K04202]
* 114968979: melanocyte-stimulating hormone receptor-like [K04202]
* 114969334: adenosine receptor A3-like [K04202]
* 122957621: adenosine receptor A2b-like [K04202]
* 114952982: adenosine receptor A3-like [K04203]
* 114953008: melanocortin receptor 5-like [K04203]
* 114954186: adrenocorticotropic hormone receptor-like [K04203]
* 114956502: melanocortin receptor 5-like [K04203]
* 114958487: histamine H2 receptor-like [K04203]
* 114960673: adrenocorticotropic hormone receptor-like [K04203]
* 114961738: melanocyte-stimulating hormone receptor-like [K04203]
* 114966202: melanocyte-stimulating hormone receptor-like [K04203]
* 114967632: melanocyte-stimulating hormone receptor-like [K04203]
* 114967639: melanocyte-stimulating hormone receptor-like [K04203]
* 114976402: melanocyte-stimulating hormone receptor-like [K04203]
* 114958839: kappa-type opioid receptor-like [K04214]
* 114954763: 5-hydroxytryptamine receptor-like [K04215]
* 114976235: LOW QUALITY PROTEIN: nociceptin receptor-like [K04216]
* 114956022: somatostatin receptor type 2-like [K04218]
* 114960859: allatostatin-A receptor-like [K04218]
* 114961109: neuropeptide FF receptor 2-like [K04218]
* 114962782: somatostatin receptor type 2-like [K04218]
* 114970416: allatostatin-A receptor-like [K04218]
* 114959491: 5-hydroxytryptamine receptor 5A-like [K04219]
* 114965698: LOW QUALITY PROTEIN: lysophosphatidic acid receptor 1-like [K04219]
* 114965987: mu-type opioid receptor-like [K04219]
* 122962013: mu-type opioid receptor-like [K04219]
* 114953625: melatonin receptor type 1A-like isoform X1 [K04220]
* 114948175: QRFP-like peptide receptor [K04221]
* 114948396: somatostatin receptor type 5-like [K04221]
* 114951716: somatostatin receptor type 5-like [K04221]
* 114951717: mu-type opioid receptor-like [K04221]
* 114954742: somatostatin receptor type 5-like [K04221]
* 114956008: galanin receptor type 1-like [K04221]
* 114956782: neuropeptides B/W receptor type 2-like [K04221]
* 114959538: adenosine receptor A3-like [K04221]
* 114959580: galanin receptor type 1-like [K04221]
* 114960445: somatostatin receptor type 5-like [K04221]
* 114963627: somatostatin receptor type 5-like [K04221]
* 114963637: adenosine receptor A3-like isoform X1 [K04221]
* 114964424: somatostatin receptor type 5-like [K04221]
* 114968491: adrenocorticotropic hormone receptor-like [K04221]
* 114969634: trace amine-associated receptor 9-like [K04221]
* 114976237: nociceptin receptor-like [K04221]
* 114958055: orexin receptor type 1-like [K04238]
* 114953299: orexin receptor type 2-like [K04239]
* 114957629: galanin receptor type 1-like [K04239]
* 114966041: orexin receptor type 2-like [K04239]
* 114954768: follicle-stimulating hormone receptor-like [K04247]
* 114965390: follicle-stimulating hormone receptor-like isoform X1 [K04247]
* 114970248: lutropin-choriogonadotropic hormone receptor-like [K04247]
* 114952861: lysophosphatidic acid receptor 1-like [K04249]
* 114954285: thyrotropin receptor-like [K04249]
* 114970254: probable glycoprotein hormone G-protein coupled receptor [K04249]
* 114974523: lutropin-choriogonadotropic hormone receptor-like [K04249]
* 114947291: galanin receptor type 1-like [K04314]
* 114948353: neuropeptide receptor 22-like [K04314]
* 114951719: mu-type opioid receptor-like [K04314]
* 114954703: prolactin-releasing peptide receptor-like [K04314]
* 114955336: melanin-concentrating hormone receptor 2-like [K04314]
* 114959493: melatonin receptor type 1B-A-like [K04314]
* 114959495: medium-wave-sensitive opsin 1-like [K04314]
* 114959549: melatonin receptor type 1A-like [K04314]
* 114959894: QRFP-like peptide receptor [K04314]
* 114960554: QRFP-like peptide receptor [K04314]
* 114964983: prolactin-releasing peptide receptor-like [K04314]
* 114965462: neuromedin-B receptor-like [K04314]
* 114965463: prolactin-releasing peptide receptor-like [K04314]
* 114972302: prolactin-releasing peptide receptor-like [K04314]
* 114974690: neuropeptide receptor 22-like [K04314]
* 114976236: growth hormone secretagogue receptor type 1-like [K04314]
* 114962654: cAMP-dependent protein kinase catalytic subunit alpha isoform X1 [K04345; EC 2.7.11.11]
* 114947132: guanine nucleotide-binding protein subunit alpha-12-like [K04346]
* 114946958: Rap guanine nucleotide exchange factor 4 [K04351]
* 114958820: mothers against decapentaplegic homolog 4-like [K04501]
* 114947378: GTP-binding protein RHO1-like isoform X1 [K04513]
* 114962198: ras-like GTP-binding protein RHO [K04513]
* 114960007: uncharacterized protein LOC114960007 [K04526]
* 114961918: guanine nucleotide-binding protein G(I)/G(S)/G(T) subunit beta-1 [K04536]
* 114964806: guanine nucleotide-binding protein subunit beta-5-like [K04539]
* 114962994: guanine nucleotide-binding protein G(I)/G(S)/G(O) subunit gamma-11 [K04546]
* 114949604: adhesion G-protein coupled receptor D1-like [K04578]
* 114949619: adhesion G-protein coupled receptor D1-like [K04578]
* 114976014: guanine nucleotide-binding protein G(i) subunit alpha [K04630]
* 114968530: guanine nucleotide-binding protein G(s) subunit alpha-like [K04632]
* 114961776: guanine nucleotide-binding protein G(q) subunit alpha-like [K04634]
* 114975323: 1-phosphatidylinositol 4,5-bisphosphate phosphodiesterase beta-4-like [K05858; EC 3.1.4.11]
* 114975324: 1-phosphatidylinositol 4,5-bisphosphate phosphodiesterase beta-1-like isoform X1 [K05858; EC 3.1.4.11]
* 114961422: serine/threonine-protein kinase STK11-like isoform X1 [K07298; EC 2.7.11.1]
* 114960266: cGMP-dependent protein kinase 1-like isoform X1 [K07376; EC 2.7.11.12]
* 114970122: adenylate cyclase type 5-like [K08045; EC 4.6.1.1]
* 114950775: adenylate cyclase type 9-like [K08049; EC 4.6.1.1]
* 114954150: monocarboxylate transporter 10-like [K08187]
* 114955122: monocarboxylate transporter 10-like [K08187]
* 114964989: monocarboxylate transporter 10-like [K08187]
* 114966995: monocarboxylate transporter 10-like [K08187]
* 114966997: monocarboxylate transporter 10-like [K08187]
* 122957114: monocarboxylate transporter 10-like [K08187]
* 122959654: monocarboxylate transporter 10-like [K08187]
* 122961573: monocarboxylate transporter 10-like [K08187]
* 114964117: signal transducer and activator of transcription 5B-like isoform X1 [K11224]
* 114957458: LOW QUALITY PROTEIN: nitric oxide synthase, endothelial-like [K13240; EC 1.14.13.39]
* 114967140: nitric oxide synthase, brain-like [K13240; EC 1.14.13.39]
* 114949913: bone morphogenetic protein receptor type-1B-like [K13578; EC 2.7.11.30]
* 114951569: bone morphogenetic protein receptor type-1B-like [K13578; EC 2.7.11.30]
* 114970233: bone morphogenetic protein receptor type-1B-like [K13578; EC 2.7.11.30]
* 114973432: solute carrier family 40 (iron-regulated transporter), member 1 [K14685]
* 114947695: LOW QUALITY PROTEIN: hephaestin-like protein [K14735; EC 1.16.3.1]
* 114955653: hephaestin-like protein [K14735; EC 1.16.3.1]
* 114955655: hephaestin-like protein [K14735; EC 1.16.3.1]
* 114958111: LOW QUALITY PROTEIN: hephaestin-like protein [K14735; EC 1.16.3.1]
* 122961014: LOW QUALITY PROTEIN: hephaestin-like protein [K14735; EC 1.16.3.1]
* 114960550: insulin receptor substrate 1-like [K16172]
* 114948595: mothers against decapentaplegic homolog 5 [K16790]
